Malonyl-CoA biosynthesis in Anabas testudineus

Class: Lipid metabolism. Proteins placed by automatic annotation (unreviewed entries).

Other members. Genes: ACACB (A0A3Q1HRK2), ACACA (A0A3Q1I9G8)
